LOC106320014 targets (part 1 of 2)
Brassica oleracea, PlantRegMap

Genes with the motif in their promoter (2083):
LOC106292293, LOC106292302, LOC106292331, LOC106292347, LOC106292364, LOC106292399, LOC106292425, LOC106292482, LOC106292554, LOC106292565, LOC106292576, LOC106292581, LOC106292591, LOC106292599, LOC106292607, LOC106292608, LOC106292621, LOC106292682, LOC106292698, LOC106292712, LOC106292718, LOC106292723, LOC106292737, LOC106292764, LOC106292765,
LOC106292773, LOC106292779, LOC106292798, LOC106292817, LOC106292819, LOC106292824, LOC106292847, LOC106292883, LOC106292901, LOC106292904, LOC106292920, LOC106292921, LOC106292923, LOC106292944, LOC106292958, LOC106292979, LOC106292987, LOC106292999, LOC106293002, LOC106293008, LOC106293040, LOC106293072, LOC106293094, LOC106293109, LOC106293113,
LOC106293157, LOC106293185, LOC106293187, LOC106293205, LOC106293207, LOC106293262, LOC106293287, LOC106293291, LOC106293300, LOC106293312, LOC106293350, LOC106293363, LOC106293376, LOC106293377, LOC106293398, LOC106293415, LOC106293438, LOC106293468, LOC106293515, LOC106293531, LOC106293538, LOC106293544, LOC106293549, LOC106293552, LOC106293558,
LOC106293561, LOC106293568, LOC106293580, LOC106293615, LOC106293625, LOC106293639, LOC106293641, LOC106293696, LOC106293701, LOC106293715, LOC106293762, LOC106293769, LOC106293773, LOC106293785, LOC106293842, LOC106293845, LOC106293851, LOC106293858, LOC106293868, LOC106293876, LOC106293936, LOC106293998, LOC106294016, LOC106294089, LOC106294094,
LOC106294101, LOC106294117, LOC106294121, LOC106294163, LOC106294203, LOC106294208, LOC106294212, LOC106294230, LOC106294234, LOC106294241, LOC106294247, LOC106294403, LOC106294445, LOC106294460, LOC106294563, LOC106294586, LOC106294587, LOC106294590, LOC106294595, LOC106294634, LOC106294667, LOC106294706, LOC106294737, LOC106294741, LOC106294742,
LOC106294785, LOC106294817, LOC106294824, LOC106294852, LOC106294923, LOC106294933, LOC106294951, LOC106294980, LOC106295004, LOC106295007, LOC106295009, LOC106295013, LOC106295035, LOC106295066, LOC106295067, LOC106295077, LOC106295086, LOC106295090, LOC106295092, LOC106295100, LOC106295102, LOC106295139, LOC106295163, LOC106295166, LOC106295170,
LOC106295201, LOC106295246, LOC106295301, LOC106295303, LOC106295311, LOC106295327, LOC106295347, LOC106295354, LOC106295426, LOC106295441, LOC106295466, LOC106295526, LOC106295553, LOC106295567, LOC106295572, LOC106295603, LOC106295625, LOC106295637, LOC106295654, LOC106295663, LOC106295676, LOC106295693, LOC106295707, LOC106295794, LOC106295831,
LOC106295842, LOC106295905, LOC106295932, LOC106295935, LOC106295936, LOC106295948, LOC106295961, LOC106296009, LOC106296013, LOC106296025, LOC106296026, LOC106296040, LOC106296042, LOC106296045, LOC106296093, LOC106296106, LOC106296111, LOC106296120, LOC106296127, LOC106296128, LOC106296223, LOC106296315, LOC106296327, LOC106296339, LOC106296365,
LOC106296392, LOC106296404, LOC106296417, LOC106296450, LOC106296451, LOC106296453, LOC106296484, LOC106296493, LOC106296500, LOC106296514, LOC106296520, LOC106296526, LOC106296547, LOC106296571, LOC106296626, LOC106296711, LOC106296723, LOC106296796, LOC106296819, LOC106296829, LOC106296844, LOC106296859, LOC106296874, LOC106296882, LOC106296894,
LOC106296923, LOC106296931, LOC106296936, LOC106296943, LOC106296970, LOC106296978, LOC106296983, LOC106296992, LOC106297002, LOC106297014, LOC106297035, LOC106297049, LOC106297054, LOC106297067, LOC106297080, LOC106297083, LOC106297089, LOC106297094, LOC106297187, LOC106297193, LOC106297197, LOC106297356, LOC106297402, LOC106297403, LOC106297641,
LOC106297667, LOC106297709, LOC106297723, LOC106297832, LOC106297838, LOC106297867, LOC106297964, LOC106297984, LOC106298072, LOC106298080, LOC106298081, LOC106298090, LOC106298157, LOC106298179, LOC106298204, LOC106298209, LOC106298254, LOC106298262, LOC106298271, LOC106298299, LOC106298362, LOC106298380, LOC106298411, LOC106298466, LOC106298475,
LOC106298493, LOC106298498, LOC106298525, LOC106298527, LOC106298541, LOC106298550, LOC106298557, LOC106298579, LOC106298623, LOC106298627, LOC106298646, LOC106298694, LOC106298730, LOC106298737, LOC106298780, LOC106298805, LOC106298831, LOC106298876, LOC106298934, LOC106298936, LOC106298953, LOC106298971, LOC106298975, LOC106298981, LOC106298993,
LOC106299000, LOC106299016, LOC106299053, LOC106299057, LOC106299217, LOC106299335, LOC106299349, LOC106299352, LOC106299389, LOC106299396, LOC106299400, LOC106299436, LOC106299438, LOC106299444, LOC106299475, LOC106299502, LOC106299540, LOC106299558, LOC106299571, LOC106299651, LOC106299674, LOC106299691, LOC106299699, LOC106299708, LOC106299740,
LOC106299791, LOC106299821, LOC106299886, LOC106299908, LOC106299911, LOC106299927, LOC106299968, LOC106299983, LOC106299984, LOC106300037, LOC106300038, LOC106300044, LOC106300078, LOC106300086, LOC106300145, LOC106300153, LOC106300160, LOC106300179, LOC106300182, LOC106300193, LOC106300201, LOC106300261, LOC106300291, LOC106300312, LOC106300342,
LOC106300385, LOC106300386, LOC106300387, LOC106300393, LOC106300395, LOC106300403, LOC106300424, LOC106300447, LOC106300452, LOC106300470, LOC106300471, LOC106300496, LOC106300549, LOC106300608, LOC106300656, LOC106300659, LOC106300663, LOC106300672, LOC106300674, LOC106300717, LOC106300727, LOC106300739, LOC106300740, LOC106300741, LOC106300775,
LOC106300795, LOC106300807, LOC106300808, LOC106300825, LOC106300827, LOC106300991, LOC106300994, LOC106301049, LOC106301062, LOC106301069, LOC106301085, LOC106301087, LOC106301093, LOC106301096, LOC106301113, LOC106301141, LOC106301220, LOC106301234, LOC106301239, LOC106301241, LOC106301246, LOC106301279, LOC106301297, LOC106301300, LOC106301312,
LOC106301362, LOC106301389, LOC106301485, LOC106301503, LOC106301528, LOC106301530, LOC106301539, LOC106301561, LOC106301584, LOC106301588, LOC106301599, LOC106301610, LOC106301623, LOC106301632, LOC106301636, LOC106301744, LOC106301748, LOC106301754, LOC106301756, LOC106301805, LOC106301817, LOC106301818, LOC106301822, LOC106301827, LOC106301832,
LOC106301931, LOC106301988, LOC106302039, LOC106302105, LOC106302146, LOC106302212, LOC106302213, LOC106302225, LOC106302237, LOC106302251, LOC106302252, LOC106302271, LOC106302274, LOC106302349, LOC106302424, LOC106302565, LOC106302577, LOC106302585, LOC106302623, LOC106302677, LOC106302711, LOC106302756, LOC106302791, LOC106302941, LOC106303031,
LOC106303071, LOC106303165, LOC106303226, LOC106303294, LOC106303338, LOC106303350, LOC106303391, LOC106303429, LOC106303472, LOC106303474, LOC106303596, LOC106303602, LOC106303622, LOC106303636, LOC106303807, LOC106303811, LOC106303823, LOC106303825, LOC106303936, LOC106303961, LOC106303967, LOC106303968, LOC106303979, LOC106303987, LOC106303996,
LOC106304139, LOC106304144, LOC106304151, LOC106304152, LOC106304162, LOC106304239, LOC106304250, LOC106304255, LOC106304256, LOC106304285, LOC106304317, LOC106304319, LOC106304326, LOC106304382, LOC106304389, LOC106304433, LOC106304437, LOC106304446, LOC106304447, LOC106304473, LOC106304486, LOC106304493, LOC106304495, LOC106304504, LOC106304524,
LOC106304628, LOC106304630, LOC106304651, LOC106304715, LOC106304717, LOC106304721, LOC106304722, LOC106304757, LOC106304763, LOC106304777, LOC106304809, LOC106304845, LOC106304934, LOC106304958, LOC106304979, LOC106304989, LOC106305008, LOC106305025, LOC106305034, LOC106305049, LOC106305053, LOC106305058, LOC106305110, LOC106305205, LOC106305211,
LOC106305241, LOC106305251, LOC106305264, LOC106305292, LOC106305302, LOC106305336, LOC106305361, LOC106305364, LOC106305374, LOC106305382, LOC106305396, LOC106305412, LOC106305415, LOC106305450, LOC106305470, LOC106305478, LOC106305480, LOC106305489, LOC106305590, LOC106305645, LOC106305697, LOC106305707, LOC106305719, LOC106305764, LOC106305775,
LOC106305801, LOC106305831, LOC106305833, LOC106305856, LOC106305865, LOC106305873, LOC106305899, LOC106305901, LOC106305902, LOC106305926, LOC106305980, LOC106306000, LOC106306014, LOC106306022, LOC106306024, LOC106306028, LOC106306038, LOC106306055, LOC106306072, LOC106306091, LOC106306130, LOC106306146, LOC106306162, LOC106306192, LOC106306250,
LOC106306278, LOC106306287, LOC106306348, LOC106306349, LOC106306359, LOC106306364, LOC106306377, LOC106306394, LOC106306421, LOC106306438, LOC106306492, LOC106306514, LOC106306550, LOC106306602, LOC106306608, LOC106306612, LOC106306615, LOC106306620, LOC106306625, LOC106306627, LOC106306667, LOC106306686, LOC106306688, LOC106306702, LOC106306709,
LOC106306715, LOC106306722, LOC106306735, LOC106306747, LOC106306790, LOC106306880, LOC106306929, LOC106306939, LOC106306960, LOC106306971, LOC106307000, LOC106307018, LOC106307037, LOC106307038, LOC106307039, LOC106307141, LOC106307142, LOC106307162, LOC106307173, LOC106307232, LOC106307252, LOC106307253, LOC106307256, LOC106307274, LOC106307286,
LOC106307298, LOC106307318, LOC106307335, LOC106307424, LOC106307429, LOC106307442, LOC106307446, LOC106307460, LOC106307476, LOC106307495, LOC106307503, LOC106307530, LOC106307534, LOC106307546, LOC106307571, LOC106307576, LOC106307585, LOC106307649, LOC106307669, LOC106307674, LOC106307682, LOC106307685, LOC106307695, LOC106307696, LOC106307725,
LOC106307780, LOC106307816, LOC106307852, LOC106307886, LOC106307888, LOC106307895, LOC106307910, LOC106307972, LOC106308015, LOC106308017, LOC106308024, LOC106308033, LOC106308094, LOC106308188, LOC106308209, LOC106308211, LOC106308290, LOC106308311, LOC106308314, LOC106308360, LOC106308471, LOC106308525, LOC106308658, LOC106308688, LOC106308765,
LOC106308768, LOC106308778, LOC106308822, LOC106308867, LOC106308903, LOC106308993, LOC106309091, LOC106309118, LOC106309150, LOC106309154, LOC106309211, LOC106309255, LOC106309308, LOC106309348, LOC106309354, LOC106309389, LOC106309430, LOC106309448, LOC106309503, LOC106309535, LOC106309547, LOC106309554, LOC106309565, LOC106309582, LOC106309628,
LOC106309659, LOC106309668, LOC106309672, LOC106309702, LOC106309710, LOC106309736, LOC106309787, LOC106309791, LOC106309803, LOC106309811, LOC106309820, LOC106309855, LOC106309866, LOC106309905, LOC106309907, LOC106309917, LOC106309924, LOC106309969, LOC106309979, LOC106309988, LOC106310001, LOC106310006, LOC106310009, LOC106310011, LOC106310040,
LOC106310065, LOC106310080, LOC106310089, LOC106310130, LOC106310148, LOC106310156, LOC106310202, LOC106310215, LOC106310225, LOC106310246, LOC106310273, LOC106310297, LOC106310300, LOC106310336, LOC106310404, LOC106310451, LOC106310464, LOC106310479, LOC106310504, LOC106310535, LOC106310552, LOC106310575, LOC106310581, LOC106310593, LOC106310616,
LOC106310631, LOC106310640, LOC106310648, LOC106310662, LOC106310686, LOC106310709, LOC106310737, LOC106310772, LOC106310843, LOC106310908, LOC106310913, LOC106310919, LOC106310959, LOC106310967, LOC106310977, LOC106310983, LOC106310998, LOC106311001, LOC106311061, LOC106311071, LOC106311089, LOC106311141, LOC106311157, LOC106311179, LOC106311205,
LOC106311253, LOC106311266, LOC106311275, LOC106311298, LOC106311299, LOC106311324, LOC106311342, LOC106311363, LOC106311459, LOC106311468, LOC106311486, LOC106311558, LOC106311560, LOC106311568, LOC106311572, LOC106311590, LOC106311627, LOC106311635, LOC106311659, LOC106311688, LOC106311696, LOC106311715, LOC106311716, LOC106311721, LOC106311741,
LOC106311758, LOC106311764, LOC106311808, LOC106311809, LOC106311814, LOC106311826, LOC106311904, LOC106311919, LOC106311933, LOC106311936, LOC106311963, LOC106311978, LOC106312029, LOC106312080, LOC106312097, LOC106312151, LOC106312176, LOC106312217, LOC106312227, LOC106312265, LOC106312293, LOC106312296, LOC106312303, LOC106312329, LOC106312350,
LOC106312365, LOC106312367, LOC106312404, LOC106312429, LOC106312482, LOC106312483, LOC106312485, LOC106312498, LOC106312522, LOC106312530, LOC106312627, LOC106312640, LOC106312686, LOC106312732, LOC106312743, LOC106312757, LOC106312759, LOC106312784, LOC106312794, LOC106312797, LOC106312807, LOC106312851, LOC106312854, LOC106312875, LOC106312955,
LOC106313028, LOC106313030, LOC106313033, LOC106313066, LOC106313098, LOC106313119, LOC106313146, LOC106313164, LOC106313176, LOC106313194, LOC106313205, LOC106313268, LOC106313273, LOC106313290, LOC106313303, LOC106313330, LOC106313335, LOC106313375, LOC106313392, LOC106313415, LOC106313487, LOC106313501, LOC106313517, LOC106313533, LOC106313665,
LOC106313694, LOC106313707, LOC106313791, LOC106313805, LOC106313815, LOC106313826, LOC106313902, LOC106313960, LOC106313991, LOC106314003, LOC106314010, LOC106314111, LOC106314158, LOC106314168, LOC106314173, LOC106314179, LOC106314195, LOC106314206, LOC106314269, LOC106314307, LOC106314346, LOC106314347, LOC106314411, LOC106314531, LOC106314532,
LOC106314584, LOC106314593, LOC106314822, LOC106314878, LOC106314905, LOC106314927, LOC106314934, LOC106314959, LOC106314977, LOC106315008, LOC106315079, LOC106315095, LOC106315119, LOC106315159, LOC106315315, LOC106315326, LOC106315361, LOC106315373, LOC106315398, LOC106315399, LOC106315423, LOC106315445, LOC106315513, LOC106315531, LOC106315538,
LOC106315569, LOC106315599, LOC106315610, LOC106315646, LOC106315670, LOC106315681, LOC106315692, LOC106315701, LOC106315702, LOC106315749, LOC106315750, LOC106315753, LOC106315758, LOC106315774, LOC106315775, LOC106315801, LOC106315864, LOC106315891, LOC106315918, LOC106315928, LOC106315933, LOC106315941, LOC106315958, LOC106315989, LOC106316000,
LOC106316038, LOC106316064, LOC106316137, LOC106316151, LOC106316203, LOC106316223, LOC106316256, LOC106316257, LOC106316259, LOC106316266, LOC106316288, LOC106316305, LOC106316316, LOC106316340, LOC106316351, LOC106316386, LOC106316401, LOC106316402, LOC106316408, LOC106316419, LOC106316432, LOC106316461, LOC106316499, LOC106316503, LOC106316513,
LOC106316541, LOC106316542, LOC106316563, LOC106316571, LOC106316598, LOC106316609, LOC106316630, LOC106316640, LOC106316716, LOC106316727, LOC106316739, LOC106316740, LOC106316748, LOC106316761, LOC106316799, LOC106316822, LOC106316835, LOC106316840, LOC106316858, LOC106316920, LOC106316982, LOC106316987, LOC106317003, LOC106317035, LOC106317063,
LOC106317179, LOC106317220, LOC106317285, LOC106317290, LOC106317338, LOC106317349, LOC106317379, LOC106317405, LOC106317412, LOC106317417, LOC106317463, LOC106317464, LOC106317574, LOC106317589, LOC106317618, LOC106317621, LOC106317622, LOC106317670, LOC106317681, LOC106317701, LOC106317720, LOC106317739, LOC106317750, LOC106317763, LOC106317789,
LOC106317798, LOC106317806, LOC106317809, LOC106317811, LOC106317832, LOC106317839, LOC106317841, LOC106317849, LOC106317872, LOC106317886, LOC106317907, LOC106317918, LOC106317922, LOC106317977, LOC106317978, LOC106317980, LOC106317981, LOC106317990, LOC106318021, LOC106318062, LOC106318067, LOC106318073, LOC106318085, LOC106318093, LOC106318171
